Pentose and glucuronate interconversions in Lentzea kentuckyensis NRRL B 24416
Subsystem of EMBL GEMs Lentzea kentuckyensis NRRL B 24416, a genome-scale metabolic model of Lentzea kentuckyensis NRRL B 24416. It holds 4 reactions and 3 genes.
The model file names no subsystems; reactions are grouped by the subsystem or pathway that their identifiers have in BiGG, VMH, KEGG or MetaCyc, so a group may be only a fragment of its pathway.

1. Alpha-N-arabinofuranosidase (ABFA)
   2 H2O + Alpha-L-Arabinan (3 subunits) → 3 L-Arabinose  (extracellular space)
   Genes: WP_086664449.1

2. Ribitol transport in via proton symporter (Rbtt2)
   H+ [extracellular space] + Ribitol [extracellular space] → H+ [cytosol] + Ribitol [cytosol]

3. Ribitol dehydrogenase (RBTDG), EC 1.1.1.56
   Nicotinamide adenine dinucleotide + Ribitol ⇌ H+ + Nicotinamide adenine dinucleotide - reduced + D-Ribulose  (cytosol)
   Genes: WP_086667981.1

4. RBK Dr (RBK_Dr), EC 2.7.1.16, 2.7.1.47
   ATP + D-Ribulose → ADP + H+ + D-Ribulose 5-phosphate  (cytosol)
   Genes: WP_086664751.1